Pathway: Glyoxylate and dicarboxylate metabolism - Providencia rettgeri
KEGG pathway prg00630
Organism: Providencia rettgeri (Prokaryotes > Bacteria > Enterobacteria > Providencia)
The steps and any description are KEGG's general ones. This genome's genes are matched to them by orthology.
Class: Metabolism > Carbohydrate metabolism

## Glyoxylate cycle (module M00012, complete in this genome)
1. Acetyl-CoA + Oxaloacetate <=> Citrate. Citrate + CoA <=> Acetyl-CoA + H2O + Oxaloacetate (R00351, EC 2.3.3.1, 2.3.3.5). Catalysed by citrate synthase: gltA (RB151_011170); 2-methylcitrate synthase: prpC (RB151_029830).
2. Citrate <=> cis-Aconitate. Citrate <=> cis-Aconitate + H2O (R01325, EC 4.2.1.3). Catalysed by aconitate hydratase 2 / 2-methylisocitrate dehydratase: acnB (RB151_030220); aconitate hydratase A / 2-methylisocitrate dehydratase: acnA (RB151_023260).
3. cis-Aconitate <=> Isocitrate. Isocitrate <=> cis-Aconitate + H2O (R01900, EC 4.2.1.3). Catalysed by aconitate hydratase 2 / 2-methylisocitrate dehydratase: acnB; aconitate hydratase A / 2-methylisocitrate dehydratase: acnA.
4. Isocitrate => Glyoxylate. Isocitrate <=> Succinate + Glyoxylate (R00479, EC 4.1.3.1). Catalysed by isocitrate/methylisocitrate lyase: aceA (RB151_004310).
5. Acetyl-CoA + Glyoxylate <=> (S)-Malate. (S)-Malate + CoA <=> Acetyl-CoA + H2O + Glyoxylate (R00472, EC 2.3.3.9). Catalysed by malate synthase: aceB (RB151_004300).
6. (S)-Malate <=> Oxaloacetate. (S)-Malate + NAD+ <=> Oxaloacetate + NADH + H+ (R00342, EC 1.1.1.37). Catalysed by malate dehydrogenase: mdh (RB151_041250).

## Further reactions
Acetyl-CoA => Acetoacetyl-CoA. 2 Acetyl-CoA <=> CoA + Acetoacetyl-CoA (R00238, EC 2.3.1.9). Catalysed by acetyl-CoA C-acetyltransferase: thlA (RB151_039740).
Propanoyl-CoA => (S)-Methylmalonyl-CoA. ATP + Propanoyl-CoA + HCO3- <=> ADP + Orthophosphate + (S)-Methylmalonyl-CoA (R01859, EC 6.4.1.3). Catalysed by acetyl-CoA/propionyl-CoA/long-chain acyl-CoA carboxylase, biotin carboxylase, biotin carboxyl carrier protein: accC_1 (RB151_026280).
2-Phosphoglycolate => Glycolate. 2-Phosphoglycolate + H2O <=> Glycolate + Orthophosphate (R01334, EC 3.1.3.18). Catalysed by phosphoglycolate phosphatase: gph (RB151_000680).
Hydrogen peroxide => Oxygen. 2 Hydrogen peroxide <=> Oxygen + 2 H2O (R00009, EC 1.11.1.6). Catalysed by catalase: katA (RB151_026500).
Glycine => L-Serine. 5,10-Methylenetetrahydrofolate + Glycine + H2O <=> Tetrahydrofolate + L-Serine (R00945, EC 2.1.2.1). Catalysed by glycine hydroxymethyltransferase: glyA_2 (RB151_028150).
Hydroxypyruvate => D-Glycerate. D-Glycerate + NAD+ <=> Hydroxypyruvate + NADH + H+ (R01388, EC 1.1.1.81). Catalysed by glyoxylate/hydroxypyruvate/2-ketogluconate reductase: ghrB (RB151_039350); glyoxylate/hydroxypyruvate reductase: ghrA (RB151_020680).
Hydroxypyruvate => D-Glycerate. D-Glycerate + NADP+ <=> Hydroxypyruvate + NADPH + H+ (R01392, EC 1.1.1.79, 1.1.1.81). Catalysed by glyoxylate/hydroxypyruvate/2-ketogluconate reductase: ghrB; glyoxylate/hydroxypyruvate reductase: ghrA.
Glycine => Ammonia. Glycine + Tetrahydrofolate + NAD+ <=> 5,10-Methylenetetrahydrofolate + Ammonia + CO2 + NADH + H+ (R01221, EC 1.4.1.27). Catalysed by glycine cleavage system P protein (glycine dehydrogenase): gcvP (RB151_030050); dihydrolipoyl dehydrogenase: lpdA (RB151_030230); glycine cleavage system T protein (aminomethyltransferase): gcvT (RB151_030070); glycine cleavage system H protein: gcvH (RB151_030060).
Formate <=> CO2. Formate + NAD+ <=> H+ + CO2 + NADH (R00519, EC 1.17.1.9). Catalysed by formate dehydrogenase major subunit: fdoG_1 (RB151_044720), fdoG_2 (RB151_044730); formate dehydrogenase iron-sulfur subunit: fdoH (RB151_044710); formate dehydrogenase subunit gamma: fdoI (RB151_044700).
Oxalyl-CoA => Formyl-CoA. Oxalyl-CoA <=> Formyl-CoA + CO2 (R01908, EC 4.1.1.8). Catalysed by oxalyl-CoA decarboxylase: oxc (RB151_044680).
Formyl-CoA => Oxalyl-CoA + Formate. Formyl-CoA + Oxalate <=> Formate + Oxalyl-CoA (R07290, EC 2.8.3.16). Catalysed by formyl-CoA transferase: frc_2 (RB151_044660), frc_3 (RB151_044690).
Glycolate <=> Glyoxylate. Glycolate + NADP+ <=> Glyoxylate + NADPH + H+ (R00465, EC 1.1.1.79). Catalysed by glyoxylate/hydroxypyruvate/2-ketogluconate reductase: ghrB; glyoxylate/hydroxypyruvate reductase: ghrA.
L-Glutamate => L-Glutamine. ATP + L-Glutamate + Ammonia <=> ADP + Orthophosphate + L-Glutamine (R00253, EC 6.3.1.2). Catalysed by glutamine synthetase: glnA (RB151_003000).
D-Glycerate => 2-Phospho-D-glycerate. D-Glycerate + ATP <=> 2-Phospho-D-glycerate + ADP (R08572, EC 2.7.1.165). Catalysed by glycerate 2-kinase: glxK (RB151_039720).
Acetate => Acetyl-CoA. ATP + Acetate + CoA <=> AMP + Diphosphate + Acetyl-CoA (R00235, EC 6.2.1.1). Catalysed by acetyl-CoA synthetase: acs (RB151_000570).
4-Hydroxy-2-oxoglutarate <=> Pyruvate + Glyoxylate (R00470, EC 4.1.3.42). Catalysed by 2-dehydro-3-deoxyphosphogluconate aldolase / (4S)-4-hydroxy-2-oxoglutarate aldolase: eda_1 (RB151_004330), eda_2 (RB151_015460).
N-Formylderivatives => Formate. 10-Formyltetrahydrofolate + H2O <=> Formate + Tetrahydrofolate (R00944, EC 3.5.1.10). Catalysed by formyltetrahydrofolate deformylase: purU (RB151_023720).
meso-Tartaric acid <=> 2-Hydroxy-3-oxosuccinate. meso-Tartaric acid + NAD+ <=> 2-Hydroxy-3-oxosuccinate + NADH + H+ (R02545, EC 1.1.1.93). Catalysed by tartrate dehydrogenase/decarboxylase / D-malate dehydrogenase: dmlA (RB151_006260).
(R,R)-Tartaric acid <=> 2-Hydroxy-3-oxosuccinate. (R,R)-Tartaric acid + NAD+ <=> 2-Hydroxy-3-oxosuccinate + NADH + H+ (R06180, EC 1.1.1.93). Catalysed by tartrate dehydrogenase/decarboxylase / D-malate dehydrogenase: dmlA.

## Compounds on the reference map, across all species
Oxygen; CO2; Ammonia; Pyruvate; Acetyl-CoA; L-Glutamate; 2-Oxoglutarate; Hydrogen peroxide; Acetate; Oxaloacetate; Glycine; Succinate; Glyoxylate; L-Aspartate; Formate; L-Glutamine; L-Serine; Succinyl-CoA; Propanoyl-CoA; Glycerone phosphate; Butanoyl-CoA; (S)-Malate; Citrate; Glycolate; Hydroxypyruvate; 3-Phospho-D-glycerate; Oxalate; D-Glycerate; Glycolaldehyde; Isocitrate; Oxalyl-CoA; Acetoacetyl-CoA; cis-Aconitate; meso-Tartaric acid; 2-Phospho-D-glycerate; (S)-Methylmalonyl-CoA; Formyl-CoA; Crotonoyl-CoA; Pentanoyl-CoA; (R,R)-Tartaric acid; Dihydroxyfumarate; 2-Phosphoglycolate; 4-Hydroxy-2-oxoglutarate; 2-Hydroxy-3-oxopropanoate; D-Ribulose 1,5-bisphosphate; (R)-Methylmalonyl-CoA; Ethylene glycol; Mesaconate; 3-Ethylmalate; 3-Oxalomalate; 3-Propylmalate; Formyl phosphate; 2-Hydroxy-3-oxoadipate; 2-Hydroxy-3-oxosuccinate; trans-2,3-Epoxysuccinate; (R)-3-Hydroxybutanoyl-CoA; L-threo-3-Methylaspartate; L-Malyl-CoA; Iminoaspartate; L-erythro-3-Methylmalyl-CoA; 2-Methylfumaryl-CoA; N-Formylderivatives; (2S)-Ethylmalonyl-CoA; (2S)-Methylsuccinyl-CoA; D-erythro-3-Hydroxyaspartate; (2R)-Ethylmalonyl-CoA; D-Ribulose 1-phosphate

## Modules complete in this genome
Glyoxylate cycle (M00012)
Glycine cleavage system (M00621)

## Related pathways
Glycolysis / Gluconeogenesis; Citrate cycle (TCA cycle); Pentose phosphate pathway; Ascorbate and aldarate metabolism; Fatty acid degradation; Purine metabolism; Alanine, aspartate and glutamate metabolism; Glycine, serine and threonine metabolism; Cysteine and methionine metabolism; Pyruvate metabolism; Carbon fixation by Calvin cycle; Vitamin B6 metabolism; Nitrogen metabolism
